Retinol metabolism in Desmodus rotundus

Class: Cofactor metabolism. Proteins placed by automatic annotation (unreviewed entries).

Member: NADP-retinol dehydrogenase (EC 1.1.1.300). Genes: K9IXC9
  all-trans-retinol + NADP(+) = all-trans-retinal + NADPH + H(+) [RHEA:25033]
